# Amino sugar and nucleotide sugar metabolism - Hungateiclostridiaceae bacterium KB18
KEGG pathway ruk00520
Organism: Hungateiclostridiaceae bacterium KB18 (Prokaryotes > Bacteria > Clostridia > unclassified Oscillospiraceae)
The steps and any description are KEGG's general ones. This genome's genes are matched to them by orthology.
Class: Metabolism > Glycan biosynthesis and metabolism

UDP-MurNAc biosynthesis, Fru-6P => UDP-MurNAc (module M00995, complete in this genome)
Step 1: D-Fructose 6-phosphate => D-Glucosamine 6-phosphate. L-Glutamine + D-Fructose 6-phosphate <=> L-Glutamate + D-Glucosamine 6-phosphate (R00768, EC 2.6.1.16). Catalysed by glutamine---fructose-6-phosphate transaminase (isomerizing): A4V00_14325.
Step 2: D-Glucosamine 6-phosphate <=> alpha-D-Glucosamine 1-phosphate. alpha-D-Glucosamine 1-phosphate <=> D-Glucosamine 6-phosphate (R02060, EC 5.4.2.10). Catalysed by phosphoglucosamine mutase: A4V00_10795.
Step 3: alpha-D-Glucosamine 1-phosphate => N-Acetyl-alpha-D-glucosamine 1-phosphate. Acetyl-CoA + alpha-D-Glucosamine 1-phosphate <=> CoA + N-Acetyl-alpha-D-glucosamine 1-phosphate (R05332, EC 2.3.1.157). Catalysed by bifunctional UDP-N-acetylglucosamine pyrophosphorylase / glucosamine-1-phosphate N-acetyltransferase: A4V00_06425.
Step 4: N-Acetyl-alpha-D-glucosamine 1-phosphate => UDP-N-acetyl-alpha-D-glucosamine. UTP + N-Acetyl-alpha-D-glucosamine 1-phosphate <=> Diphosphate + UDP-N-acetyl-alpha-D-glucosamine (R00416, EC 2.7.7.23). Catalysed by bifunctional UDP-N-acetylglucosamine pyrophosphorylase / glucosamine-1-phosphate N-acetyltransferase: A4V00_06425.
Step 5: UDP-N-acetyl-alpha-D-glucosamine => UDP-N-acetyl-3-(1-carboxyvinyl)-D-glucosamine. Phosphoenolpyruvate + UDP-N-acetyl-alpha-D-glucosamine <=> UDP-N-acetyl-3-(1-carboxyvinyl)-D-glucosamine + Orthophosphate (R00660, EC 2.5.1.7). Catalysed by UDP-N-acetylglucosamine 1-carboxyvinyltransferase: A4V00_04725, A4V00_14560.
Step 6: UDP-N-acetyl-3-(1-carboxyvinyl)-D-glucosamine => UDP-N-acetylmuramate. UDP-N-acetylmuramate + NAD+ <=> UDP-N-acetyl-3-(1-carboxyvinyl)-D-glucosamine + NADH + H+ (R03191, EC 1.3.1.98). Catalysed by UDP-N-acetylmuramate dehydrogenase: A4V00_18875. Alternatively: UDP-N-acetylmuramate + NADP+ <=> UDP-N-acetyl-3-(1-carboxyvinyl)-D-glucosamine + NADPH + H+ (R03192, EC 1.3.1.98). Catalysed by UDP-N-acetylmuramate dehydrogenase: A4V00_18875.

UDP-Glc biosynthesis, Glc => UDP-Glc (module M00549, complete in this genome)
Step 1: alpha-D-Glucose => alpha-D-Glucose 6-phosphate. ATP + alpha-D-Glucose <=> ADP + alpha-D-Glucose 6-phosphate (R01786, EC 2.7.1.2). Catalysed by glucokinase: A4V00_00485.
Step 2: alpha-D-Glucose 6-phosphate <=> D-Glucose 1-phosphate. D-Glucose 1-phosphate <=> alpha-D-Glucose 6-phosphate (R00959, EC 5.4.2.2). Catalysed by phosphoglucomutase: A4V00_08560.
Step 3: D-Glucose 1-phosphate <=> UDP-glucose. UTP + D-Glucose 1-phosphate <=> Diphosphate + UDP-glucose (R00289, EC 2.7.7.9). Catalysed by UTP--glucose-1-phosphate uridylyltransferase: A4V00_07085.

UDP-Gal biosynthesis, Gal => UDP-Gal (module M00554, complete in this genome)
Step 1: alpha-D-Galactose => alpha-D-Galactose 1-phosphate. ATP + alpha-D-Galactose <=> ADP + alpha-D-Galactose 1-phosphate (R01092, EC 2.7.1.6). Catalysed by galactokinase: A4V00_16775.
Step 2: alpha-D-Galactose 1-phosphate <=> UDP-alpha-D-galactose. UDP-glucose + alpha-D-Galactose 1-phosphate <=> D-Glucose 1-phosphate + UDP-alpha-D-galactose (R00955, EC 2.7.7.12). Catalysed by UDPglucose--hexose-1-phosphate uridylyltransferase: A4V00_10105.

Further reactions
  UDP-glucuronate => UDP-D-xylose. UDP-glucuronate <=> UDP-D-xylose + CO2 (R01384, EC 4.1.1.35). Catalysed by UDP-glucuronate decarboxylase: A4V00_01740.
  D-Fructose 6-phosphate <=> D-Mannose 6-phosphate. D-Mannose 6-phosphate <=> D-Fructose 6-phosphate (R00772, EC 5.3.1.8). Catalysed by mannose-6-phosphate isomerase: A4V00_07010.
  UDP-glucose <=> UDP-alpha-D-galactose (R00291, EC 5.1.3.2). Catalysed by UDP-glucose 4-epimerase: A4V00_18915.
  D-Glucosamine 6-phosphate => D-Fructose 6-phosphate. D-Glucosamine 6-phosphate + H2O <=> D-Fructose 6-phosphate + Ammonia (R00765, EC 3.5.99.6). Catalysed by glucosamine-6-phosphate deaminase: A4V00_05005.
  UDP-N-acetyl-alpha-D-glucosamine <=> UDP-N-acetyl-D-mannosamine (R00420, EC 5.1.3.14). Catalysed by UDP-N-acetylglucosamine 2-epimerase (non-hydrolysing): A4V00_06740.
  Chitin => N-Acetyl-D-glucosamine. Chitin + H2O <=> N-Acetyl-D-glucosamine + Chitin (R01206, EC 3.2.1.14). Catalysed by chitinase: A4V00_10245.
  N-Acetyl-D-glucosamine 6-phosphate => D-Glucosamine 6-phosphate. N-Acetyl-D-glucosamine 6-phosphate + H2O <=> D-Glucosamine 6-phosphate + Acetate (R02059, EC 3.5.1.25). Catalysed by N-acetylglucosamine-6-phosphate deacetylase: A4V00_07060.
  Chitin => Chitobiose. Chitin + H2O <=> Chitobiose + Chitin (R02334, EC 3.2.1.14). Catalysed by chitinase: A4V00_10245.
  alpha-D-Glucose 6-phosphate <=> beta-D-Fructose 6-phosphate (R02740, EC 5.3.1.9). Catalysed by glucose-6-phosphate isomerase: A4V00_04770.
  alpha-D-Glucose 6-phosphate <=> D-Fructose 6-phosphate (R13199, EC 5.3.1.9). Catalysed by glucose-6-phosphate isomerase: A4V00_04770.
  D-Glucose 1-phosphate <=> ADP-glucose. ATP + D-Glucose 1-phosphate <=> Diphosphate + ADP-glucose (R00948, EC 2.7.7.27). Catalysed by glucose-1-phosphate adenylyltransferase: A4V00_01625, A4V00_01630.
  1,4-beta-D-Xylan => D-Xylose. D-Xylose + 1,4-beta-D-Xylan <=> 1,4-beta-D-Xylan + H2O (R01433, EC 3.2.1.37). Catalysed by xylan 1,4-beta-xylosidase: A4V00_07760.
  Arabinan => L-Arabinose. Arabinan + H2O <=> Arabinan + L-Arabinose (R01762, EC 3.2.1.55). Catalysed by alpha-L-arabinofuranosidase: A4V00_03535, A4V00_07755, A4V00_08815.
  GDP-L-fucose <=> GDP-4-dehydro-6-deoxy-D-mannose. GDP-L-fucose + NADP+ <=> GDP-4-dehydro-6-deoxy-D-mannose + NADPH + H+ (R05692, EC 1.1.1.271). Catalysed by GDP-L-fucose synthase: A4V00_01680.
  D-Fructose => D-Fructose 6-phosphate. ATP + D-Fructose <=> ADP + D-Fructose 6-phosphate (R00760, EC 2.7.1.4). Catalysed by fructokinase: A4V00_08125.

Other genes on the map
  A4V00_01675: CDP-4-keto-6-deoxy-D-glucose-3-dehydrase [K12452; EC 1.17.1.1]

Modules complete in this genome
  UDP-Glc biosynthesis, Glc => UDP-Glc (M00549)
  UDP-Gal biosynthesis, Gal => UDP-Gal (M00554)
  UDP-GlcNAc biosynthesis, prokaryotes, Fru-6P => UDP-GlcNAc (M00909)
  UDP-MurNAc biosynthesis, Fru-6P => UDP-MurNAc (M00995)
